L-threonine degradation via propanoate pathway in Pelotomaculum schinkii

Class: Amino-acid degradation. Proteins placed by automatic annotation (unreviewed entries).

Sub-pathway: propanoate from L-threonine
Step 1 of 4: threonine ammonia-lyase (EC 4.3.1.19). Genes: tdcB (Psch_02007, A0A4Y7RHI0)
  L-threonine = 2-oxobutanoate + NH4(+) [RHEA:22108]
